Coenzyme metabolism > molybdenum cofactor biosynthesis > molybdopterin biosynthesis
Trochodendron aralioides, MapMan bin assignment (PLAZA 5.0)

Identifier: 7.1.2
Parent bin: Coenzyme metabolism > molybdenum cofactor biosynthesis
Child terms with annotated genes: Coenzyme metabolism > molybdenum cofactor biosynthesis > molybdopterin biosynthesis > sulphurylase (CNX5) (2); Coenzyme metabolism > molybdenum cofactor biosynthesis > molybdopterin biosynthesis > molybdopterin synthase complex (4)

Coenzyme metabolism > molybdenum cofactor biosynthesis > molybdopterin biosynthesis > sulphurylase (CNX5) (2):
- TAR624G0219
- TAR626G1444

Coenzyme metabolism > molybdenum cofactor biosynthesis > molybdopterin biosynthesis > molybdopterin synthase complex (4):
- TAR376G0455
- TAR383G0318
- TAR383G0810
- TAR628G0577
